Galactose metabolism in Grimontia celer

Class: Carbohydrate metabolism. Proteins placed by automatic annotation (unreviewed entries).

Member: galactokinase (EC 2.7.1.6). Genes: galK (GCE9029_03743, A0A128F8Y7)
  alpha-D-galactose + ATP = alpha-D-galactose 1-phosphate + ADP + H(+) [RHEA:13553]
Member: UDP-glucose--hexose-1-phosphate uridylyltransferase (EC 2.7.7.12). Genes: galT (GCE9029_03744, A0A128F919)
  alpha-D-galactose 1-phosphate + UDP-alpha-D-glucose = alpha-D-glucose 1-phosphate + UDP-alpha-D-galactose [RHEA:13989]
Member: UDP-glucose 4-epimerase (EC 5.1.3.2). Genes: galE (GCE9029_01666, A0A128F0N8)
  UDP-alpha-D-glucose = UDP-alpha-D-galactose [RHEA:22168]
